MapMan bin: Protein biosynthesis > ribosome biogenesis > large ribosomal subunit (LSU) > LSU proteome > component RPL5
Species: Prasinoderma coloniale
Database: MapMan bin assignment (PLAZA 5.0)
Identifier: 17.1.2.1.3
Parent bin: Protein biosynthesis > ribosome biogenesis > large ribosomal subunit (LSU) > LSU proteome

Genes assigned to this bin (1):
- PRCOL_00004612
